Pyruvate oxidation in Starkeya novella DSM 506

Genome GCF_000092925.1 (Alphaproteobacteria); 5 of 10 orthologous groups present.

- AcoB, Pyruvate/2-oxoglutarate/acetoin dehydrogenase complex, dehydrogenase (E1) component, beta subunit (COG0022; EC 1.2.4.1): SNOV_RS08975 (WP_013166601.1, 472 aa)
- AceF, Pyruvate/2-oxoglutarate dehydrogenase complex, dihydrolipoamide acyltransferase (E2) component (COG0508; EC 2.3.1.12): SNOV_RS08970 (WP_013166600.1, 458 aa), SNOV_RS08975 (WP_013166601.1, 472 aa), SNOV_RS16400 (WP_013168076.1, 417 aa)
- AcoA, TPP-dependent pyruvate or acetoin dehydrogenase subunit alpha (COG1071; EC 1.2.4.1): SNOV_RS08985 (WP_013166603.1, 361 aa)
- AceE, Pyruvate dehydrogenase complex, dehydrogenase (E1) component (COG2609; EC 1.2.4.1): SNOV_RS15900 (WP_013167981.1, 791 aa)
- PDC1, TPP-dependent 2-oxoacid decarboxylase, includes indolepyruvate decarboxylase (COG3961; EC 4.1.1.1): SNOV_RS19200 (WP_013168631.1, 548 aa)
Not found in this genome: PorA (COG0674), PorB (COG1013), PorG (COG1014), PorD (COG1144), PflD (COG1882)
